beta-Alanine metabolism in Eggerthella guodeyinii
Subsystem of 2690837.3 (emmamglass/ProbioticsAndWomensHealth), a genome-scale metabolic model of Eggerthella guodeyinii. It holds 4 reactions and 11 genes.
The model file names no subsystems; reactions are grouped by the subsystem or pathway that their identifiers have in BiGG, VMH, KEGG or MetaCyc, so a group may be only a fragment of its pathway.
Gene identifiers with a prefix, such as ele:Elen_2479, appear to be sequence matches in KEGG and can belong to other species.

1. 3-aminopropanal:NAD+ oxidoreductase, EC 1.2.1.-, 1.2.1.19, 1.2.1.3
   3-Aminopropanal + H2O + NAD ⇌ beta-Alanine + NADH + 2 H+  (cytosol)
   Genes: ele:Elen_2479 or rhd:R2APBS1_0097 or ele:Elen_1838

2. 3-Hydroxypropionyl-CoA hydro-lyase, EC 4.2.1.116, 4.2.1.17
   3-Hydroxypropanoyl-CoA ⇌ H2O + Acrylyl-CoA  (cytosol)
   Genes: abai:IMCC26256_1198 or mthn:4412656_01141 or dex:HWD60_13890 or req:REQ_45120

3. Propanoyl-Coa:(Acceptor) 2,3-Oxidoreductase, EC 1.3.99.3
   Acrylyl-CoA + FADH2 → FAD + Propionyl-CoA  (cytosol)
   Genes: bsol:FSW04_22450 or rpt:Rpal_2429 or kyr:CVV65_07825

4. L-Aspartate 1-Carboxy-Lyase (Beta-Alanine-Forming), EC 4.1.1.11, 4.1.1.15
   L-Aspartate + H+ → beta-Alanine + CO2  (cytosol)
   Genes: ele:Elen_0149